A KEGG organism pathway
Organism: Burkholderiales bacterium YL45 (Prokaryotes > Bacteria > Betaproteobacteria > unclassified Burkholderiales)
Derived from the reference map by orthology, which does not show that the pathway is active here.

Genes
- A4V04_02900: ribonuclease III [K03685; EC 3.1.26.3]
- A4V04_03650: oligoribonuclease [K13288; EC 3.1.-.-]

The pathway described above: Ribosome biogenesis in eukaryotes - Burkholderiales bacterium YL45
KEGG pathway bbay03008
Class: Genetic Information Processing > Translation

Ribosomes are the cellular factories responsible for making proteins. In eukaryotes, ribosome biogenesis involves the production and correct assembly of four rRNAs and about 80 ribosomal proteins. It requires hundreds of factors not present in the mature particle. In the absence of these proteins, ribosome biogenesis is stalled and cell growth is terminated even under optimal growth conditions. The primary pre-rRNA transcript is assembled into the 90S pre-ribosome, which contains both 40S and 60S assembly factors. Within this complex, the pre-rRNA is cleaved. pre-60S ribosomes are subjected to several sequential processing steps in the nucleoplasm involving numerous assembly intermediates before it is exported to the cytoplasm and matured into the 60S ribosomal subunit. The pre-40S ribosome is matured to the small ribosomal subunit in the cytoplasm by cleavage.
